Regulon: MDP0000531313 targets
Species: Malus domestica
Database: PlantRegMap
Method: promoter scan with the factor's binding motif, no further support

Genes with the motif in their promoter (1443):
MDP0000017200, MDP0000024218, MDP0000044356, MDP0000049514, MDP0000052862, MDP0000062066, MDP0000085223, MDP0000088156, MDP0000091547, MDP0000096208, MDP0000119387, MDP0000119414, MDP0000119427, MDP0000119600, MDP0000119680, MDP0000119727, MDP0000119754, MDP0000120324, MDP0000120430, MDP0000120500, MDP0000120543, MDP0000120547, MDP0000120548, MDP0000120575, MDP0000120576,
MDP0000120670, MDP0000120974, MDP0000121314, MDP0000121493, MDP0000121522, MDP0000121909, MDP0000121990, MDP0000122026, MDP0000122189, MDP0000122522, MDP0000122571, MDP0000122791, MDP0000122897, MDP0000122907, MDP0000123060, MDP0000123374, MDP0000123414, MDP0000124372, MDP0000124388, MDP0000124617, MDP0000124775, MDP0000125339, MDP0000125382, MDP0000125748, MDP0000125781,
MDP0000125975, MDP0000126103, MDP0000126106, MDP0000126400, MDP0000126946, MDP0000126976, MDP0000126983, MDP0000127005, MDP0000127134, MDP0000127230, MDP0000127266, MDP0000127268, MDP0000127442, MDP0000127458, MDP0000127542, MDP0000127739, MDP0000127993, MDP0000128045, MDP0000128134, MDP0000128468, MDP0000128581, MDP0000128695, MDP0000128846, MDP0000128880, MDP0000129051,
MDP0000129107, MDP0000129235, MDP0000129346, MDP0000129498, MDP0000129708, MDP0000130122, MDP0000130369, MDP0000130370, MDP0000130400, MDP0000130679, MDP0000130707, MDP0000130739, MDP0000130864, MDP0000131205, MDP0000131222, MDP0000131481, MDP0000131550, MDP0000131570, MDP0000131748, MDP0000131913, MDP0000131936, MDP0000132298, MDP0000132452, MDP0000132549, MDP0000132692,
MDP0000132805, MDP0000132899, MDP0000132990, MDP0000132996, MDP0000133079, MDP0000133828, MDP0000134106, MDP0000134485, MDP0000134828, MDP0000134918, MDP0000135365, MDP0000135662, MDP0000135827, MDP0000136009, MDP0000136140, MDP0000136345, MDP0000136844, MDP0000136998, MDP0000137221, MDP0000137447, MDP0000137623, MDP0000137944, MDP0000138249, MDP0000138501, MDP0000138600,
MDP0000138642, MDP0000138651, MDP0000138730, MDP0000139064, MDP0000139190, MDP0000139369, MDP0000139433, MDP0000139608, MDP0000139807, MDP0000139991, MDP0000140099, MDP0000140121, MDP0000140233, MDP0000140484, MDP0000140815, MDP0000140839, MDP0000141134, MDP0000141611, MDP0000142167, MDP0000142206, MDP0000142676, MDP0000142734, MDP0000143330, MDP0000144073, MDP0000144116,
MDP0000144252, MDP0000144260, MDP0000144448, MDP0000144508, MDP0000144765, MDP0000144784, MDP0000145045, MDP0000145329, MDP0000145401, MDP0000145652, MDP0000145780, MDP0000146017, MDP0000146063, MDP0000146106, MDP0000146116, MDP0000146675, MDP0000146734, MDP0000146791, MDP0000146914, MDP0000147123, MDP0000147238, MDP0000147610, MDP0000148249, MDP0000148750, MDP0000149059,
MDP0000149303, MDP0000149346, MDP0000149354, MDP0000149385, MDP0000149835, MDP0000149867, MDP0000149895, MDP0000150050, MDP0000150664, MDP0000150823, MDP0000150978, MDP0000150999, MDP0000151351, MDP0000151687, MDP0000151688, MDP0000152184, MDP0000152386, MDP0000153152, MDP0000153237, MDP0000153265, MDP0000153463, MDP0000153860, MDP0000153951, MDP0000154128, MDP0000154372,
MDP0000154414, MDP0000154434, MDP0000154615, MDP0000154956, MDP0000155250, MDP0000155450, MDP0000155575, MDP0000155578, MDP0000155725, MDP0000155746, MDP0000156103, MDP0000156387, MDP0000156606, MDP0000156652, MDP0000156903, MDP0000157416, MDP0000157712, MDP0000157737, MDP0000157771, MDP0000158074, MDP0000158129, MDP0000158225, MDP0000158304, MDP0000158305, MDP0000158598,
MDP0000158652, MDP0000159011, MDP0000159667, MDP0000159668, MDP0000160107, MDP0000160227, MDP0000160242, MDP0000160372, MDP0000160701, MDP0000160747, MDP0000161084, MDP0000161139, MDP0000161160, MDP0000161375, MDP0000161376, MDP0000161529, MDP0000162820, MDP0000162891, MDP0000162952, MDP0000163006, MDP0000163041, MDP0000163330, MDP0000163349, MDP0000163550, MDP0000163684,
MDP0000163746, MDP0000163893, MDP0000163970, MDP0000164000, MDP0000164383, MDP0000164620, MDP0000164799, MDP0000164847, MDP0000165221, MDP0000165341, MDP0000165343, MDP0000165638, MDP0000165793, MDP0000165991, MDP0000166087, MDP0000166302, MDP0000166304, MDP0000166359, MDP0000166499, MDP0000166584, MDP0000166660, MDP0000166779, MDP0000166922, MDP0000166938, MDP0000167281,
MDP0000167348, MDP0000167727, MDP0000167730, MDP0000167866, MDP0000168575, MDP0000168674, MDP0000168767, MDP0000168825, MDP0000168932, MDP0000169076, MDP0000169375, MDP0000169915, MDP0000169935, MDP0000170101, MDP0000170251, MDP0000170436, MDP0000170961, MDP0000171288, MDP0000171509, MDP0000171834, MDP0000172014, MDP0000172051, MDP0000172088, MDP0000172133, MDP0000172320,
MDP0000172418, MDP0000172584, MDP0000172861, MDP0000172939, MDP0000172965, MDP0000173257, MDP0000174076, MDP0000174532, MDP0000174599, MDP0000174666, MDP0000174667, MDP0000174967, MDP0000175169, MDP0000175305, MDP0000175730, MDP0000175835, MDP0000176096, MDP0000176632, MDP0000176743, MDP0000176753, MDP0000176769, MDP0000176798, MDP0000177061, MDP0000177235, MDP0000177505,
MDP0000177623, MDP0000177786, MDP0000177787, MDP0000179098, MDP0000179206, MDP0000179225, MDP0000179283, MDP0000179284, MDP0000179339, MDP0000179569, MDP0000179745, MDP0000179909, MDP0000180306, MDP0000180513, MDP0000180773, MDP0000180783, MDP0000180811, MDP0000181160, MDP0000181436, MDP0000181481, MDP0000181490, MDP0000181670, MDP0000181673, MDP0000182015, MDP0000182143,
MDP0000182342, MDP0000182358, MDP0000182546, MDP0000182695, MDP0000182863, MDP0000183171, MDP0000183428, MDP0000183470, MDP0000183517, MDP0000183765, MDP0000183959, MDP0000184246, MDP0000184414, MDP0000184736, MDP0000185343, MDP0000185616, MDP0000186231, MDP0000186455, MDP0000186491, MDP0000186517, MDP0000186703, MDP0000187334, MDP0000187568, MDP0000187697, MDP0000187794,
MDP0000187838, MDP0000187841, MDP0000187921, MDP0000188073, MDP0000188309, MDP0000188386, MDP0000188392, MDP0000188477, MDP0000189485, MDP0000189617, MDP0000189647, MDP0000189814, MDP0000189874, MDP0000190165, MDP0000190265, MDP0000190470, MDP0000190474, MDP0000190809, MDP0000191157, MDP0000191287, MDP0000192796, MDP0000192797, MDP0000192888, MDP0000193151, MDP0000193176,
MDP0000193423, MDP0000193534, MDP0000193748, MDP0000194664, MDP0000194894, MDP0000195002, MDP0000195009, MDP0000195104, MDP0000195958, MDP0000195974, MDP0000196216, MDP0000196762, MDP0000196858, MDP0000197045, MDP0000197345, MDP0000197348, MDP0000197480, MDP0000197715, MDP0000198065, MDP0000198082, MDP0000198699, MDP0000199337, MDP0000199451, MDP0000199939, MDP0000200218,
MDP0000200254, MDP0000200482, MDP0000200685, MDP0000201389, MDP0000201486, MDP0000201582, MDP0000201701, MDP0000202027, MDP0000202192, MDP0000202196, MDP0000202669, MDP0000202717, MDP0000203275, MDP0000203354, MDP0000203930, MDP0000204011, MDP0000204381, MDP0000205111, MDP0000205797, MDP0000205957, MDP0000206034, MDP0000206133, MDP0000206189, MDP0000206441, MDP0000206592,
MDP0000206676, MDP0000206841, MDP0000207292, MDP0000207437, MDP0000207446, MDP0000207663, MDP0000207721, MDP0000207754, MDP0000207937, MDP0000208312, MDP0000208334, MDP0000208711, MDP0000209089, MDP0000209319, MDP0000209432, MDP0000209590, MDP0000209804, MDP0000209964, MDP0000210038, MDP0000210048, MDP0000210077, MDP0000210391, MDP0000210921, MDP0000211372, MDP0000212144,
MDP0000212191, MDP0000212194, MDP0000212365, MDP0000212380, MDP0000212716, MDP0000212760, MDP0000212784, MDP0000212975, MDP0000212980, MDP0000213172, MDP0000213393, MDP0000213874, MDP0000213970, MDP0000214488, MDP0000214562, MDP0000214697, MDP0000214924, MDP0000215084, MDP0000215085, MDP0000215192, MDP0000215198, MDP0000215270, MDP0000215642, MDP0000215845, MDP0000216450,
MDP0000216466, MDP0000216765, MDP0000216825, MDP0000216861, MDP0000216886, MDP0000217124, MDP0000217972, MDP0000218078, MDP0000218302, MDP0000218396, MDP0000218481, MDP0000218520, MDP0000218581, MDP0000218903, MDP0000219062, MDP0000219184, MDP0000219282, MDP0000219593, MDP0000219690, MDP0000219859, MDP0000219984, MDP0000220278, MDP0000221257, MDP0000221322, MDP0000221376,
MDP0000221714, MDP0000221961, MDP0000222077, MDP0000222136, MDP0000222355, MDP0000222403, MDP0000222474, MDP0000222896, MDP0000223683, MDP0000223692, MDP0000223749, MDP0000223885, MDP0000224343, MDP0000224439, MDP0000224529, MDP0000224830, MDP0000225141, MDP0000225491, MDP0000225524, MDP0000226202, MDP0000226279, MDP0000226675, MDP0000227124, MDP0000227319, MDP0000227352,
MDP0000228271, MDP0000228275, MDP0000228504, MDP0000228546, MDP0000229003, MDP0000229889, MDP0000230206, MDP0000230390, MDP0000230456, MDP0000230674, MDP0000230782, MDP0000230906, MDP0000230996, MDP0000231030, MDP0000231333, MDP0000231512, MDP0000231555, MDP0000231619, MDP0000231671, MDP0000231709, MDP0000231783, MDP0000231826, MDP0000232094, MDP0000232419, MDP0000232445,
MDP0000232523, MDP0000232655, MDP0000232736, MDP0000232955, MDP0000233321, MDP0000233691, MDP0000233721, MDP0000234013, MDP0000234186, MDP0000234203, MDP0000234601, MDP0000234709, MDP0000234867, MDP0000234957, MDP0000234984, MDP0000234989, MDP0000235220, MDP0000235299, MDP0000235313, MDP0000236134, MDP0000236328, MDP0000236430, MDP0000236542, MDP0000237580, MDP0000237908,
MDP0000237989, MDP0000238062, MDP0000239069, MDP0000239073, MDP0000239178, MDP0000239834, MDP0000240125, MDP0000240445, MDP0000240744, MDP0000241032, MDP0000241291, MDP0000241298, MDP0000241447, MDP0000241448, MDP0000241823, MDP0000241871, MDP0000242815, MDP0000242927, MDP0000242941, MDP0000243069, MDP0000243071, MDP0000243083, MDP0000243087, MDP0000243585, MDP0000243918,
MDP0000244238, MDP0000244686, MDP0000244954, MDP0000244986, MDP0000245209, MDP0000245413, MDP0000245453, MDP0000245573, MDP0000246006, MDP0000246308, MDP0000246367, MDP0000246535, MDP0000246818, MDP0000247300, MDP0000247366, MDP0000247496, MDP0000247878, MDP0000248362, MDP0000248508, MDP0000248712, MDP0000248765, MDP0000248773, MDP0000248942, MDP0000249400, MDP0000249638,
MDP0000249932, MDP0000249996, MDP0000250118, MDP0000250193, MDP0000250871, MDP0000251025, MDP0000251155, MDP0000251574, MDP0000251669, MDP0000252006, MDP0000252296, MDP0000252895, MDP0000252992, MDP0000253180, MDP0000253341, MDP0000254558, MDP0000254577, MDP0000254795, MDP0000254906, MDP0000255102, MDP0000255315, MDP0000255530, MDP0000256003, MDP0000256036, MDP0000256187,
MDP0000256231, MDP0000256283, MDP0000256673, MDP0000256881, MDP0000257019, MDP0000257180, MDP0000257313, MDP0000257497, MDP0000257634, MDP0000257808, MDP0000257888, MDP0000258428, MDP0000258562, MDP0000258692, MDP0000259231, MDP0000259323, MDP0000259500, MDP0000259866, MDP0000260116, MDP0000260195, MDP0000260528, MDP0000260590, MDP0000260839, MDP0000260932, MDP0000261002,
MDP0000261385, MDP0000261418, MDP0000261679, MDP0000262032, MDP0000262518, MDP0000262555, MDP0000262573, MDP0000262621, MDP0000262639, MDP0000262655, MDP0000262738, MDP0000262756, MDP0000262831, MDP0000262845, MDP0000262913, MDP0000263161, MDP0000263258, MDP0000263298, MDP0000263416, MDP0000263517, MDP0000263577, MDP0000263645, MDP0000263915, MDP0000263999, MDP0000264521,
MDP0000264668, MDP0000264835, MDP0000265093, MDP0000265094, MDP0000265101, MDP0000265133, MDP0000265404, MDP0000265604, MDP0000265637, MDP0000265685, MDP0000265755, MDP0000265756, MDP0000265911, MDP0000265913, MDP0000266305, MDP0000266314, MDP0000266406, MDP0000266665, MDP0000266857, MDP0000266877, MDP0000267086, MDP0000267651, MDP0000267783, MDP0000267831, MDP0000268087,
MDP0000268153, MDP0000268340, MDP0000269094, MDP0000269158, MDP0000269361, MDP0000269370, MDP0000269632, MDP0000269765, MDP0000269813, MDP0000269936, MDP0000270057, MDP0000270534, MDP0000270884, MDP0000271048, MDP0000271245, MDP0000271337, MDP0000271720, MDP0000271872, MDP0000272106, MDP0000272823, MDP0000273014, MDP0000273476, MDP0000273744, MDP0000273961, MDP0000274568,
MDP0000274973, MDP0000274988, MDP0000275102, MDP0000275383, MDP0000275802, MDP0000276215, MDP0000276264, MDP0000276802, MDP0000277671, MDP0000277811, MDP0000278447, MDP0000278749, MDP0000278750, MDP0000279149, MDP0000279182, MDP0000279463, MDP0000279515, MDP0000279568, MDP0000280208, MDP0000280503, MDP0000280898, MDP0000281146, MDP0000281152, MDP0000281502, MDP0000281685,
MDP0000282414, MDP0000282534, MDP0000282541, MDP0000282666, MDP0000282761, MDP0000283001, MDP0000283046, MDP0000283089, MDP0000283213, MDP0000283735, MDP0000283768, MDP0000283910, MDP0000284035, MDP0000284447, MDP0000284559, MDP0000284571, MDP0000284723, MDP0000284846, MDP0000285125, MDP0000285151, MDP0000285334, MDP0000285463, MDP0000285549, MDP0000285738, MDP0000286092,
MDP0000286189, MDP0000286190, MDP0000286416, MDP0000286582, MDP0000286851, MDP0000287146, MDP0000287176, MDP0000287264, MDP0000287839, MDP0000287881, MDP0000288155, MDP0000288291, MDP0000288297, MDP0000288567, MDP0000288752, MDP0000288953, MDP0000289031, MDP0000289041, MDP0000289241, MDP0000289339, MDP0000289874, MDP0000289955, MDP0000290674, MDP0000291049, MDP0000291103,
MDP0000291264, MDP0000291574, MDP0000291731, MDP0000291747, MDP0000292565, MDP0000292855, MDP0000293203, MDP0000293499, MDP0000293876, MDP0000294016, MDP0000294127, MDP0000294257, MDP0000294563, MDP0000294628, MDP0000294971, MDP0000295241, MDP0000295496, MDP0000295604, MDP0000295777, MDP0000295807, MDP0000296143, MDP0000296387, MDP0000296410, MDP0000296553, MDP0000296566,
MDP0000296792, MDP0000296799, MDP0000296964, MDP0000297027, MDP0000297159, MDP0000297466, MDP0000297586, MDP0000297622, MDP0000297672, MDP0000297681, MDP0000297764, MDP0000297875, MDP0000298053, MDP0000298073, MDP0000298354, MDP0000298502, MDP0000298635, MDP0000299040, MDP0000299401, MDP0000299402, MDP0000299595, MDP0000299819, MDP0000301177, MDP0000301224, MDP0000301606,
MDP0000301800, MDP0000301925, MDP0000302631, MDP0000302926, MDP0000303018, MDP0000303456, MDP0000303532, MDP0000303626, MDP0000303694, MDP0000303946, MDP0000303980, MDP0000304032, MDP0000304147, MDP0000304445, MDP0000304491, MDP0000304729, MDP0000305204, MDP0000305463, MDP0000305785, MDP0000305853, MDP0000306123, MDP0000306169, MDP0000306273, MDP0000306345, MDP0000306503,
MDP0000306517, MDP0000306680, MDP0000306801, MDP0000306850, MDP0000307032, MDP0000308095, MDP0000308285, MDP0000308574, MDP0000308649, MDP0000308822, MDP0000309014, MDP0000309227, MDP0000309477, MDP0000309741, MDP0000309756, MDP0000309760, MDP0000309940, MDP0000310264, MDP0000310335, MDP0000310598, MDP0000310615, MDP0000310704, MDP0000310866, MDP0000311232, MDP0000311381,
MDP0000311787, MDP0000311892, MDP0000311924, MDP0000312075, MDP0000312328, MDP0000312394, MDP0000313068, MDP0000313382, MDP0000313514, MDP0000313533, MDP0000313704, MDP0000313817, MDP0000314303, MDP0000314370, MDP0000314692, MDP0000314763, MDP0000314934, MDP0000314950, MDP0000315264, MDP0000315273, MDP0000315321, MDP0000315471, MDP0000315476, MDP0000316014, MDP0000316067,
MDP0000316393, MDP0000316608, MDP0000317078, MDP0000317841, MDP0000317977, MDP0000318393, MDP0000318763, MDP0000318801, MDP0000319051, MDP0000319086, MDP0000319099, MDP0000319282, MDP0000319412, MDP0000319634, MDP0000319827, MDP0000320028, MDP0000320123, MDP0000320196, MDP0000320448, MDP0000320510, MDP0000320539, MDP0000320827, MDP0000320888, MDP0000321191, MDP0000321365,
MDP0000321436, MDP0000321680, MDP0000321779, MDP0000322028, MDP0000322303, MDP0000322306, MDP0000322849, MDP0000323489, MDP0000324398, MDP0000324434, MDP0000324991, MDP0000325082, MDP0000325495, MDP0000325786, MDP0000325868, MDP0000327058, MDP0000328545, MDP0000329192, MDP0000330296, MDP0000330526, MDP0000332125, MDP0000333061, MDP0000333250, MDP0000333494, MDP0000333512,
MDP0000334150, MDP0000334191, MDP0000336338, MDP0000338330, MDP0000339332, MDP0000339517, MDP0000340624, MDP0000340652, MDP0000341862, MDP0000342033, MDP0000343042, MDP0000345210, MDP0000346037, MDP0000346272, MDP0000347586, MDP0000349410, MDP0000349606, MDP0000350038, MDP0000350386, MDP0000351321, MDP0000351592, MDP0000352200, MDP0000352744, MDP0000353873, MDP0000353911,
MDP0000354118, MDP0000354776, MDP0000355622, MDP0000355950, MDP0000356821, MDP0000357084, MDP0000358002, MDP0000358166, MDP0000359020, MDP0000359032, MDP0000359475, MDP0000359506, MDP0000359779, MDP0000359897, MDP0000360414, MDP0000361449, MDP0000361563, MDP0000362852, MDP0000363002, MDP0000365289, MDP0000365305, MDP0000368646, MDP0000369360, MDP0000369726, MDP0000370448,
MDP0000370612, MDP0000371737, MDP0000374490, MDP0000375160, MDP0000375210, MDP0000375992, MDP0000376200, MDP0000376869, MDP0000380194, MDP0000382467, MDP0000385446, MDP0000385730, MDP0000386738, MDP0000389270, MDP0000392579, MDP0000393624, MDP0000394944, MDP0000395101, MDP0000397367, MDP0000397472, MDP0000399040, MDP0000399594, MDP0000399716, MDP0000400108, MDP0000400624,
MDP0000401854, MDP0000407802, MDP0000407903, MDP0000408305, MDP0000408462, MDP0000408851, MDP0000411998, MDP0000412192, MDP0000412888, MDP0000413403, MDP0000414018, MDP0000416548, MDP0000419360, MDP0000422544, MDP0000424044, MDP0000427464, MDP0000428358, MDP0000428660, MDP0000431977, MDP0000432499, MDP0000433818, MDP0000435848, MDP0000440493, MDP0000440697, MDP0000440896,
MDP0000441604, MDP0000446928, MDP0000450178, MDP0000455019, MDP0000455477, MDP0000456290, MDP0000457624, MDP0000460502, MDP0000461188, MDP0000463758, MDP0000464444, MDP0000464475, MDP0000464636, MDP0000464712, MDP0000466190, MDP0000470123, MDP0000470237, MDP0000474628, MDP0000474771, MDP0000480378, MDP0000480581, MDP0000481803, MDP0000481866, MDP0000488258, MDP0000488621,
MDP0000489230, MDP0000492839, MDP0000494995, MDP0000497543, MDP0000498460, MDP0000503672, MDP0000507001, MDP0000514658, MDP0000519168, MDP0000534197, MDP0000534906, MDP0000538596, MDP0000540243, MDP0000541368, MDP0000541877, MDP0000541993, MDP0000542351, MDP0000542359, MDP0000545213, MDP0000545310, MDP0000545581, MDP0000548287, MDP0000550529, MDP0000552310, MDP0000552895,
MDP0000553278, MDP0000555128, MDP0000560133, MDP0000562741, MDP0000563233, MDP0000568498, MDP0000569505, MDP0000573746, MDP0000574556, MDP0000576836, MDP0000578467, MDP0000580167, MDP0000580210, MDP0000582585, MDP0000586088, MDP0000587089, MDP0000593991, MDP0000594297, MDP0000597525, MDP0000606291, MDP0000606745, MDP0000607785, MDP0000608923, MDP0000610527, MDP0000611300,
MDP0000623588, MDP0000624367, MDP0000624784, MDP0000624989, MDP0000626334, MDP0000626382, MDP0000627820, MDP0000628931, MDP0000629143, MDP0000631844, MDP0000632145, MDP0000632704, MDP0000633231, MDP0000636632, MDP0000636884, MDP0000637181, MDP0000637996, MDP0000639570, MDP0000639576, MDP0000639609, MDP0000640601, MDP0000640736, MDP0000642704, MDP0000646125, MDP0000647346,
MDP0000648250, MDP0000650446, MDP0000650624, MDP0000651314, MDP0000654314, MDP0000656330, MDP0000656794, MDP0000656802, MDP0000657439, MDP0000658202, MDP0000659634, MDP0000659939, MDP0000660874, MDP0000662428, MDP0000664464, MDP0000666604, MDP0000667377, MDP0000668135, MDP0000670847, MDP0000671121, MDP0000671324, MDP0000671514, MDP0000672481, MDP0000673363, MDP0000673917,
MDP0000674514, MDP0000679369, MDP0000681201, MDP0000682032, MDP0000682317, MDP0000685186, MDP0000685813, MDP0000688415, MDP0000688862, MDP0000689221, MDP0000693678, MDP0000695252, MDP0000696042, MDP0000697206, MDP0000700018, MDP0000702277, MDP0000704323, MDP0000704497, MDP0000705958, MDP0000708895, MDP0000711774, MDP0000711806, MDP0000712512, MDP0000715239, MDP0000715361,
MDP0000716081, MDP0000716321, MDP0000716551, MDP0000717027, MDP0000719015, MDP0000719617, MDP0000719681, MDP0000721855, MDP0000722559, MDP0000724012, MDP0000730107, MDP0000737128, MDP0000737209, MDP0000739927, MDP0000740812, MDP0000742911, MDP0000742957, MDP0000743595, MDP0000746621, MDP0000746803, MDP0000748952, MDP0000752654, MDP0000754790, MDP0000756173, MDP0000756341,
MDP0000758317, MDP0000759736, MDP0000760318, MDP0000761538, MDP0000762019, MDP0000767156, MDP0000767260, MDP0000769953, MDP0000770205, MDP0000771422, MDP0000774727, MDP0000774802, MDP0000776169, MDP0000776718, MDP0000777241, MDP0000788062, MDP0000789673, MDP0000792682, MDP0000793261, MDP0000793769, MDP0000794663, MDP0000794936, MDP0000795593, MDP0000797616, MDP0000799658,
MDP0000801372, MDP0000803090, MDP0000803096, MDP0000804895, MDP0000804949, MDP0000807011, MDP0000807958, MDP0000808772, MDP0000809424, MDP0000810865, MDP0000812854, MDP0000815840, MDP0000822077, MDP0000823096, MDP0000823142, MDP0000823559, MDP0000824092, MDP0000825978, MDP0000826547, MDP0000826808, MDP0000827117, MDP0000828573, MDP0000831931, MDP0000832627, MDP0000833885,
MDP0000835180, MDP0000836166, MDP0000838506, MDP0000839736, MDP0000839887, MDP0000841490, MDP0000841946, MDP0000843767, MDP0000844032, MDP0000844208, MDP0000846387, MDP0000847166, MDP0000849106, MDP0000850181, MDP0000850301, MDP0000850531, MDP0000851120, MDP0000852334, MDP0000853375, MDP0000853654, MDP0000854686, MDP0000857661, MDP0000859733, MDP0000864969, MDP0000868088,
MDP0000868419, MDP0000868486, MDP0000868556, MDP0000868649, MDP0000871981, MDP0000881155, MDP0000881736, MDP0000883315, MDP0000885737, MDP0000885833, MDP0000888429, MDP0000889414, MDP0000890000, MDP0000890106, MDP0000890680, MDP0000891117, MDP0000891538, MDP0000895339, MDP0000895504, MDP0000895663, MDP0000896660, MDP0000897253, MDP0000899209, MDP0000900067, MDP0000900582,
MDP0000900994, MDP0000901315, MDP0000901915, MDP0000902050, MDP0000902474, MDP0000903910, MDP0000908853, MDP0000909091, MDP0000909732, MDP0000909888, MDP0000912491, MDP0000912506, MDP0000912917, MDP0000913810, MDP0000914155, MDP0000915307, MDP0000916112, MDP0000916479, MDP0000917758, MDP0000924696, MDP0000924863, MDP0000924890, MDP0000928608, MDP0000929304, MDP0000929994,
MDP0000931612, MDP0000931630, MDP0000933051, MDP0000936315, MDP0000936525, MDP0000940855, MDP0000941502, MDP0000942644, MDP0000943446, MDP0000945764, MDP0000946443, MDP0000946614, MDP0000946880, MDP0000947030, MDP0000947210, MDP0000948727, MDP0000949589, MDP0000950559
